Carbohydrate-active enzymes of one genome, by CAZy family (locus or protein name [GenBank protein]).
Glycoside Hydrolases (GH) in 30 proteins; GlycosylTransferases (GT) in 25 proteins; Polysaccharide Lyases (PL) in 2 proteins; Carbohydrate Esterases (CE) in 3 proteins; Carbohydrate-Binding Modules (CBM) in 5 proteins

GH1
  ACO1PK_06760 [XQZ22276.1]
GH3
  ACO1PK_05360 [XQZ22007.1]
  ACO1PK_06770 [XQZ22278.1]
GH13
  ACO1PK_00310 (GlgX) [XQZ21051.1]
  ACO1PK_01255 [XQZ21232.1]
  ACO1PK_05955 [XQZ22119.1]
  ACO1PK_06000 [XQZ22128.1]
  ACO1PK_08965 [XQZ19634.1]
  ACO1PK_05985 [XQZ22125.1]
GH16
  ACO1PK_06790 [XQZ22282.1]
GH20
  ACO1PK_12590 [XQZ20305.1]
GH23
  ACO1PK_07130 [XQZ22349.1]
  ACO1PK_11950 [XQZ20189.1]
  ACO1PK_04020 (MltF) [XQZ21747.1]
GH23+CBM50
  ACO1PK_11705 [XQZ20144.1]
GH28
  ACO1PK_03700 [XQZ21685.1]
GH31
  ACO1PK_05995 [XQZ22127.1]
GH36
  ACO1PK_14625 [XQZ20686.1]
GH42
  ACO1PK_14620 [XQZ20685.1]
GH43
  ACO1PK_12565 [XQZ20301.1]
GH73
  ACO1PK_02345 (FlgJ) [XQZ21438.1]
GH77
  ACO1PK_00320 (MalQ) [XQZ21053.1]
  ACO1PK_06030 (MalQ) [XQZ22134.1]
GH103
  ACO1PK_12215 [XQZ22604.1]
GH105
  ACO1PK_03745 [XQZ22552.1]
GH108
  ACO1PK_00820 [XQZ21147.1]
GH171
  ACO1PK_05375 [XQZ22010.1]
GHnc
  ACO1PK_02785 [XQZ21515.1]
  ACO1PK_00395 [XQZ21068.1]
GT1
  ACO1PK_02075 (fragment) [XQZ21384.1]
GT2
  ACO1PK_16255 [XQZ20985.1]
GT4
  ACO1PK_08700 [XQZ19584.1]
  ACO1PK_08685 [XQZ19581.1]
  ACO1PK_13035 [XQZ20384.1]
  ACO1PK_13445 [XQZ20465.1]
  ACO1PK_16265 [XQZ20987.1]
GT5
  ACO1PK_15405 [XQZ20832.1]
GT19
  ACO1PK_11285 (LpxB) [XQZ20069.1]
GT25
  ACO1PK_08695 [XQZ19583.1]
GT26
  ACO1PK_16260 [XQZ20986.1]
  ACO1PK_13470 [XQZ20470.1]
GT28
  ACO1PK_08845 (MurG) [XQZ19610.1]
GT30
  ACO1PK_08705 (WaaA) [XQZ19585.1]
GT35
  ACO1PK_13345 [XQZ20445.1]
GT51
  ACO1PK_04395 [XQZ22553.1]
  ACO1PK_00090 (PbpC) [XQZ21015.1]
  ACO1PK_10455 (MrcB) [XQZ19916.1]
GT56
  ACO1PK_12985 [XQZ20374.1]
GT104
  ACO1PK_15870 (EarP) [XQZ20917.1]
GT119
  ACO1PK_03355 (RodA) [XQZ21621.1]
  ACO1PK_08840 (FtsW) [XQZ22577.1]
GTnc
  ACO1PK_00535 [XQZ21095.1]
  ACO1PK_02280 [XQZ21425.1]
  ACO1PK_13020 [XQZ20381.1]
PL1
  ACO1PK_03495 [XQZ21647.1]
PL10
  ACO1PK_03660 (PelA) [XQZ21678.1]
CE9
  ACO1PK_12600 (NagA) [XQZ20307.1]
CE11
  ACO1PK_08875 (LpxC) [XQZ19616.1]
CE12
  ACO1PK_03755 [XQZ21695.1]
CBM48+GH13
  ACO1PK_00315 (GlgB) [XQZ21052.1]
CBM50
  ACO1PK_07165 [XQZ22356.1]
  ACO1PK_10210 [XQZ19868.1]
  ACO1PK_10820 [XQZ19988.1]

The entry described above is Alishewanella sp. d11.